Carotenoid biosynthesis - Runella rosea
KEGG pathway run00906
Organism: Runella rosea (Prokaryotes > Bacteria > Bacteroidota > Runella)
The steps and any description are KEGG's general ones. This genome's genes are matched to them by orthology.
Class: Metabolism > Metabolism of terpenoids and polyketides

## Lycopene biosynthesis, geranylgeranyl-PP => lycopene (module M00097, complete in this genome)
(1) Geranylgeranyl diphosphate => Prephytoene diphosphate. 2 Geranylgeranyl diphosphate <=> Diphosphate + Prephytoene diphosphate (R02065, EC 2.5.1.32). Catalysed by 15-cis-phytoene synthase: DR864_21000.
(2) Prephytoene diphosphate => 15-cis-Phytoene. Prephytoene diphosphate <=> Diphosphate + 15-cis-Phytoene (R04218, EC 2.5.1.32). Catalysed by 15-cis-phytoene synthase: DR864_21000.
(3) 15-cis-Phytoene => 15,9'-dicis-Phytofluene. Reaction R09653. No gene is listed for this step.
(4) 15,9'-dicis-Phytofluene => 9,15,9'-tricis-zeta-Carotene. Reaction R09654. No gene is listed for this step.
(5) 9,15,9'-tricis-zeta-Carotene => 9,9'-dicis-zeta-Carotene. Reaction R09655. No gene is listed for this step.
(6) 9,9'-dicis-zeta-Carotene => 7,9,9'-tricis-Neurosporene. Reaction R09656. No gene is listed for this step.
(7) 7,9,9'-tricis-Neurosporene => 7,9,7',9'-tetracis-Lycopene. Reaction R09658. No gene is listed for this step.
(8) 7,9,7',9'-tetracis-Lycopene => Lycopene. Reaction R07512. No gene is listed for this step.
(9) From the product of step 2: 15-cis-Phytoene => all-trans-Phytofluene. 15-cis-Phytoene + Acceptor <=> all-trans-Phytofluene + Reduced acceptor (R09692, EC 1.3.99.28, 1.3.99.29, 1.3.99.31). Catalysed by phytoene desaturase: DR864_21005.
(10) all-trans-Phytofluene => all-trans-zeta-Carotene. all-trans-Phytofluene + Acceptor <=> all-trans-zeta-Carotene + Reduced acceptor (R04787, EC 1.3.99.28, 1.3.99.29, 1.3.99.31). Catalysed by phytoene desaturase: DR864_21005.
(11) all-trans-zeta-Carotene => all-trans-Neurosporene. all-trans-zeta-Carotene + Reduced acceptor + Oxygen <=> all-trans-Neurosporene + 2 H2O + Acceptor (R04798, EC 1.3.99.26, 1.3.99.28, 1.3.99.31). Catalysed by phytoene desaturase: DR864_21005.
(12) all-trans-Neurosporene => Lycopene. all-trans-Neurosporene + Reduced acceptor + Oxygen <=> Lycopene + Acceptor + 2 H2O (R04800, EC 1.3.99.26, 1.3.99.31). Catalysed by phytoene desaturase: DR864_21005.

## Astaxanthin biosynthesis, beta-carotene => astaxanthin (module M01044, complete in this genome)
(1) beta-Carotene => Echinenone. beta-Carotene + 2 Reduced acceptor + 2 Oxygen <=> Echinenone + 2 Acceptor + 3 H2O (R05345, EC 1.14.99.63). Catalysed by beta-carotene/zeaxanthin 4-ketolase: DR864_08270.
(2) Echinenone => Canthaxanthin. Echinenone + 2 Reduced acceptor + 2 Oxygen <=> Canthaxanthin + 2 Acceptor + 3 H2O (R07563, EC 1.14.99.63). Catalysed by beta-carotene/zeaxanthin 4-ketolase: DR864_08270.
(3) Canthaxanthin => Phoenicoxanthin. Canthaxanthin + 2 Reduced ferredoxin + H+ + Oxygen <=> Phoenicoxanthin + 2 Oxidized ferredoxin + H2O (R07568, EC 1.14.15.24). Catalysed by beta-carotene 3-hydroxylase: DR864_15725.
(4) Phoenicoxanthin => Astaxanthin. Phoenicoxanthin + 2 Reduced ferredoxin + H+ + Oxygen <=> Astaxanthin + 2 Oxidized ferredoxin + H2O (R07572, EC 1.14.15.24). Catalysed by beta-carotene 3-hydroxylase: DR864_15725.

## Zeaxanthin biosynthesis, lycopene => beta-carotene => zeaxanthin (module M01045, complete in this genome)
(1) Lycopene <=> gamma-Carotene (R05341, EC 5.5.1.19). Catalysed by lycopene beta-cyclase: DR864_01520, DR864_24195.
(2) gamma-Carotene <=> beta-Carotene (R03824, EC 5.5.1.19). Catalysed by lycopene beta-cyclase: DR864_01520, DR864_24195.
(3) beta-Carotene => beta-Cryptoxanthin. beta-Carotene + 2 Reduced ferredoxin + H+ + Oxygen <=> beta-Cryptoxanthin + 2 Oxidized ferredoxin + H2O (R07558, EC 1.14.15.24). Catalysed by beta-carotene 3-hydroxylase: DR864_15725.
(4) beta-Cryptoxanthin => Zeaxanthin. beta-Cryptoxanthin + 2 Reduced ferredoxin + H+ + Oxygen <=> Zeaxanthin + 2 Oxidized ferredoxin + H2O (R07559, EC 1.14.15.24). Catalysed by beta-carotene 3-hydroxylase: DR864_15725.

## Lutein biosynthesis, plants, lycopene => lutein (module M01040, partly present)
(1) Lycopene => delta-Carotene. Reaction R06963. No gene is listed for this step.
(2) delta-Carotene <=> alpha-Carotene (R06962, EC 5.5.1.19). Catalysed by lycopene beta-cyclase: DR864_01520, DR864_24195.
(3) alpha-Carotene => Zeinoxanthin. alpha-Carotene + 2 Reduced ferredoxin + H+ + Oxygen <=> Zeinoxanthin + 2 Oxidized ferredoxin + H2O (R07530, EC 1.14.15.24). Catalysed by beta-carotene 3-hydroxylase: DR864_15725.
(4) Zeinoxanthin => Lutein. Reaction R07531. No gene is listed for this step.

## Further reactions
  4,4'-Diaponeurosporen-4-al => 4,4'-Diaponeurosporenic acid. 4,4'-Diaponeurosporen-4-al + Reduced acceptor + Oxygen <=> 4,4'-Diaponeurosporenic acid + Acceptor + H2O (R09728, EC 1.2.99.-). Catalysed by diapolycopene oxygenase: DR864_18110.
  Prephytoene diphosphate => 15-cis-Phytoene. Prephytoene diphosphate <=> all-trans-Phytoene + Diphosphate (R07270, EC 2.5.1.32). Catalysed by 15-cis-phytoene synthase: DR864_21000.
  all-trans-Neurosporene <=> beta-Zeacarotene (R04801, EC 5.5.1.19). Catalysed by lycopene beta-cyclase: DR864_01520, DR864_24195.
  beta-Zeacarotene <=> 7,8-Dihydro-beta-carotene (R07856, EC 5.5.1.19). Catalysed by lycopene beta-cyclase: DR864_01520, DR864_24195.
  4,4'-Diaponeurosporene => 4,4'-Diaponeurosporenic acid. 4,4'-Diaponeurosporene + 3 Reduced acceptor + 3 Oxygen <=> 4,4'-Diaponeurosporenic acid + 3 Acceptor + 4 H2O (R07654). Catalysed by diapolycopene oxygenase: DR864_18110.
  4,4'-Diapolycopene => 4,4'-Diapolycopenedial. 4,4'-Diapolycopene + 4 Reduced acceptor + 4 Oxygen <=> 4,4'-Diapolycopenedial + 4 Acceptor + 6 H2O (R09671, EC 1.14.99.44). Catalysed by diapolycopene oxygenase: DR864_18110.
  (3R,2'S)-Myxol 2'-alpha-L-fucoside => (3S,2'S)-4-Ketomyxol 2'-alpha-L-fucoside. (3R,2'S)-Myxol 2'-alpha-L-fucoside + 2 Reduced acceptor + 2 Oxygen <=> (3S,2'S)-4-Ketomyxol 2'-alpha-L-fucoside + 2 Acceptor + 3 H2O (R07557, EC 1.14.99.64). Catalysed by beta-carotene/zeaxanthin 4-ketolase: DR864_08270.
  alpha-Cryptoxanthin => Lutein. alpha-Cryptoxanthin + 2 Reduced ferredoxin + H+ + Oxygen <=> Lutein + 2 Oxidized ferredoxin + H2O (R07851, EC 1.14.15.24). Catalysed by beta-carotene 3-hydroxylase: DR864_15725.
  Echinenone => 3'-Hydroxyechinenone. Echinenone + 2 Reduced ferredoxin + H+ + Oxygen <=> 3'-Hydroxyechinenone + 2 Oxidized ferredoxin + H2O (R07561, EC 1.14.15.24). Catalysed by beta-carotene 3-hydroxylase: DR864_15725.
  3'-Hydroxyechinenone => Phoenicoxanthin. 3'-Hydroxyechinenone + 2 Reduced acceptor + 2 Oxygen <=> Phoenicoxanthin + 2 Acceptor + 3 H2O (R07566, EC 1.14.99.64). Catalysed by beta-carotene/zeaxanthin 4-ketolase: DR864_08270.
  3'-Hydroxyechinenone => Adonixanthin. 3'-Hydroxyechinenone + 2 Reduced ferredoxin + H+ + Oxygen <=> Adonixanthin + 2 Oxidized ferredoxin + H2O (R07569, EC 1.14.15.24). Catalysed by beta-carotene 3-hydroxylase: DR864_15725.
  Adonixanthin => Astaxanthin. Adonixanthin + 2 Reduced acceptor + 2 Oxygen <=> Astaxanthin + 2 Acceptor + 3 H2O (R07573, EC 1.14.99.64). Catalysed by beta-carotene/zeaxanthin 4-ketolase: DR864_08270.
  Echinenone => 3-Hydroxyechinenone. Echinenone + 2 Reduced ferredoxin + H+ + Oxygen <=> 3-Hydroxyechinenone + 2 Oxidized ferredoxin + H2O (R07562, EC 1.14.15.24). Catalysed by beta-carotene 3-hydroxylase: DR864_15725.
  3-Hydroxyechinenone => Phoenicoxanthin. 3-Hydroxyechinenone + 2 Reduced acceptor + 2 Oxygen <=> Phoenicoxanthin + 2 Acceptor + 3 H2O (R07567, EC 1.14.99.63). Catalysed by beta-carotene/zeaxanthin 4-ketolase: DR864_08270.
  3-Hydroxyechinenone => Adonixanthin. 3-Hydroxyechinenone + 2 Reduced ferredoxin + H+ + Oxygen <=> Adonixanthin + 2 Oxidized ferredoxin + H2O (R07570, EC 1.14.15.24). Catalysed by beta-carotene 3-hydroxylase: DR864_15725.
  Zeaxanthin => Adonixanthin. Zeaxanthin + 2 Reduced acceptor + 2 Oxygen <=> Adonixanthin + 2 Acceptor + 3 H2O (R07571, EC 1.14.99.64). Catalysed by beta-carotene/zeaxanthin 4-ketolase: DR864_08270.
  beta-Cryptoxanthin => 3'-Hydroxyechinenone. beta-Cryptoxanthin + 2 Reduced acceptor + 2 Oxygen <=> 3'-Hydroxyechinenone + 2 Acceptor + 3 H2O (R07564, EC 1.14.99.63). Catalysed by beta-carotene/zeaxanthin 4-ketolase: DR864_08270.
  beta-Cryptoxanthin => 3-Hydroxyechinenone. beta-Cryptoxanthin + 2 Reduced acceptor + 2 Oxygen <=> 3-Hydroxyechinenone + 2 Acceptor + 3 H2O (R07565, EC 1.14.99.64). Catalysed by beta-carotene/zeaxanthin 4-ketolase: DR864_08270.

## Modules complete in this genome
  Lycopene biosynthesis, geranylgeranyl-PP => lycopene (M00097)
  Astaxanthin biosynthesis, beta-carotene => astaxanthin (M01044)
  Zeaxanthin biosynthesis, lycopene => beta-carotene => zeaxanthin (M01045)
